alpha-Linolenic acid metabolism in Monoglobus pectinilyticus (metagenomic species pangenome msp_0735)
Subsystem of Gut microbiome atlas model msp_0735, a genome-scale metabolic model of Monoglobus pectinilyticus (metagenomic species pangenome msp_0735). It holds 3 reactions.
The model file names no subsystems; reactions are grouped by the subsystem or pathway that their identifiers have in BiGG, VMH, KEGG or MetaCyc, so a group may be only a fragment of its pathway.

1. rxn07680, EC 1.1.1.35, 1.1.1.211
   NADH + H+ + 3-Oxo-OPC8-CoA → NAD + 3-Hydroxy-OPC8-CoA  (cytosol)

2. rxn07684, EC 1.1.1.35, 1.1.1.211
   NADH + H+ + 3-Oxo-OPC6-CoA → NAD + 3-Hydroxy-OPC6-CoA  (cytosol)

3. rxn07688, EC 1.1.1.35, 1.1.1.211
   NADH + H+ + 3-Oxo-OPC4-CoA → NAD + 3-Hydroxy-OPC4-CoA  (cytosol)